Phosphatidylinositol phosphate biosynthesis in Gopherus agassizii

Class: Phospholipid metabolism. Proteins placed by automatic annotation (unreviewed entries).

Member: phosphatidylinositol-4,5-bisphosphate 3-kinase (EC 2.7.1.153). Genes: ENSGAGG00000019027.1 (A0A452IDU6)
  a 1,2-diacyl-sn-glycero-3-phospho-(1D-myo-inositol-4,5-bisphosphate) + ATP = a 1,2-diacyl-sn-glycero-3-phospho-(1D-myo-inositol-3,4,5-trisphosphate) + ADP + H(+) [RHEA:21292]
Member: phosphatidylinositol-4,5-bisphosphate 3-kinase (EC 2.7.1.153); phosphatidylinositol 3-kinase (EC 2.7.1.137). Genes: ENSGAGG00000012311.1 (A0A452HN79)
  a 1,2-diacyl-sn-glycero-3-phospho-(1D-myo-inositol-4,5-bisphosphate) + ATP = a 1,2-diacyl-sn-glycero-3-phospho-(1D-myo-inositol-3,4,5-trisphosphate) + ADP + H(+) [RHEA:21292]
  a 1,2-diacyl-sn-glycero-3-phospho-(1D-myo-inositol) + ATP = a 1,2-diacyl-sn-glycero-3-phospho-(1D-myo-inositol-3-phosphate) + ADP + H(+) [RHEA:12709]
  1-octadecanoyl-2-(5Z,8Z,11Z,14Z)-eicosatetraenoyl-sn-glycero-3-phospho-1D-myo-inositol 4,5-bisphosphate + ATP = 1-octadecanoyl-2-(5Z,8Z,11Z,14Z-eicosatetraenoyl)-sn-glycero-3-phospho-(1D-myo-inositol 3,4,5-triphosphate) + ADP + H(+) [RHEA:43396]
Member: phosphatidylinositol-4,5-bisphosphate 3-kinase (EC 2.7.1.153); non-specific serine/threonine protein kinase (EC 2.7.11.1); phosphatidylinositol 3-kinase (EC 2.7.1.137). Genes: ENSGAGG00000009293.1 (A0A452HBD9)
  a 1,2-diacyl-sn-glycero-3-phospho-(1D-myo-inositol-4,5-bisphosphate) + ATP = a 1,2-diacyl-sn-glycero-3-phospho-(1D-myo-inositol-3,4,5-trisphosphate) + ADP + H(+) [RHEA:21292]
  L-seryl-[protein] + ATP = O-phospho-L-seryl-[protein] + ADP + H(+) [RHEA:17989]
  a 1,2-diacyl-sn-glycero-3-phospho-(1D-myo-inositol) + ATP = a 1,2-diacyl-sn-glycero-3-phospho-(1D-myo-inositol-3-phosphate) + ADP + H(+) [RHEA:12709]
  1-octadecanoyl-2-(5Z,8Z,11Z,14Z)-eicosatetraenoyl-sn-glycero-3-phospho-1D-myo-inositol 4,5-bisphosphate + ATP = 1-octadecanoyl-2-(5Z,8Z,11Z,14Z-eicosatetraenoyl)-sn-glycero-3-phospho-(1D-myo-inositol 3,4,5-triphosphate) + ADP + H(+) [RHEA:43396]
  1,2-dioctanoyl-sn-glycero-3-phospho-(1D-myo-inositol-4,5-bisphosphate) + ATP = 1,2-dioctanoyl-sn-glycero-3-phospho-(1D-myo-inositol-3,4,5-trisphosphate) + ADP + H(+) [RHEA:55632]
Member: phosphatidylinositol-4,5-bisphosphate 3-kinase (EC 2.7.1.153); non-specific serine/threonine protein kinase (EC 2.7.11.1). Genes: ENSGAGG00000007560.1 (A0A452H4H8)
  a 1,2-diacyl-sn-glycero-3-phospho-(1D-myo-inositol-4,5-bisphosphate) + ATP = a 1,2-diacyl-sn-glycero-3-phospho-(1D-myo-inositol-3,4,5-trisphosphate) + ADP + H(+) [RHEA:21292]
  L-seryl-[protein] + ATP = O-phospho-L-seryl-[protein] + ADP + H(+) [RHEA:17989]
  1-octadecanoyl-2-(5Z,8Z,11Z,14Z)-eicosatetraenoyl-sn-glycero-3-phospho-1D-myo-inositol 4,5-bisphosphate + ATP = 1-octadecanoyl-2-(5Z,8Z,11Z,14Z-eicosatetraenoyl)-sn-glycero-3-phospho-(1D-myo-inositol 3,4,5-triphosphate) + ADP + H(+) [RHEA:43396]
